Organism: Streptomyces zhaozhouensis. Proteins placed by automatic annotation (unreviewed entries).

Member: tRNA (guanine(46)-N(7))-methyltransferase (EC 2.1.1.33). Genes: trmB (SAMN06297387_1068, A0A286DUX0)
  guanosine(46) in tRNA + S-adenosyl-L-methionine = N(7)-methylguanosine(46) in tRNA + S-adenosyl-L-homocysteine [RHEA:42708]

Pathway: N(7)-methylguanine-tRNA biosynthesis (trna modification) in Streptomyces zhaozhouensis.
